A KEGG organism pathway
Organism: Paradevosia tibetensis (Prokaryotes > Bacteria > Alphaproteobacteria > Paradevosia)
The steps and any description are KEGG's general ones. This genome's genes are matched to them by orthology.

## Reaction sequence 1 (genes listed for only part of it)
1) L-Lysine => Cadaverine. Reaction R00462. No gene is listed for this step.
2) Cadaverine => 5-Aminopentanal. Reaction R12214. No gene is listed for this step.
3) 5-Aminopentanal => 5-Aminopentanoate. 5-Aminopentanal + NAD+ + H2O <=> 5-Aminopentanoate + NADH + H+ (R12215, EC 1.2.1.19). Catalysed by aminobutyraldehyde dehydrogenase: FNA67_02205, FNA67_16545.
4) 5-Aminopentanoate <=> 5-Oxopentanoate. 5-Aminopentanoate + 2-Oxoglutarate <=> 5-Oxopentanoate + L-Glutamate (R02274, EC 2.6.1.48). Catalysed by 4-aminobutyrate aminotransferase / (S)-3-amino-2-methylpropionate transaminase / 5-aminovalerate transaminase: gabT (FNA67_02245).
5) 5-Oxopentanoate <=> Glutarate. 5-Oxopentanoate + NAD+ + H2O <=> Glutarate + NADH + H+ (R02401, EC 1.2.1.20). Catalysed by succinate-semialdehyde dehydrogenase / glutarate-semialdehyde dehydrogenase: FNA67_00195, FNA67_02250, gabD (FNA67_07470), FNA67_12730.
6) Glutarate + 2-Oxoglutarate => (S)-2-Hydroxyglutarate + Succinate. Reaction R12216. No gene is listed for this step.
7) (S)-2-Hydroxyglutarate => 2-Oxoglutarate. (S)-2-Hydroxyglutarate + Quinone <=> 2-Oxoglutarate + Hydroquinone (R12217, EC 1.1.5.13). Catalysed by (S)-2-hydroxyglutarate dehydrogenase: lhgO (FNA67_09935).

## Further reactions
  Crotonoyl-CoA => (S)-3-Hydroxybutanoyl-CoA. (S)-3-Hydroxybutanoyl-CoA <=> Crotonoyl-CoA + H2O (R03026, EC 4.2.1.17). Catalysed by 3-hydroxyacyl-CoA dehydrogenase / enoyl-CoA hydratase / 3-hydroxybutyryl-CoA epimerase: FNA67_18255.
  (S)-3-Hydroxybutanoyl-CoA <=> Acetoacetyl-CoA. (S)-3-Hydroxybutanoyl-CoA + NAD+ <=> Acetoacetyl-CoA + NADH + H+ (R01975, EC 1.1.1.35). Catalysed by 3-hydroxyacyl-CoA dehydrogenase / enoyl-CoA hydratase / 3-hydroxybutyryl-CoA epimerase: FNA67_18255.
  Acetoacetyl-CoA => Acetyl-CoA. 2 Acetyl-CoA <=> CoA + Acetoacetyl-CoA (R00238, EC 2.3.1.9). Catalysed by acetyl-CoA C-acetyltransferase: FNA67_12115, FNA67_18250.
  Delta1-Piperideine-2-carboxylate => L-Pipecolate. L-Pipecolate + NADP+ <=> Delta1-Piperideine-2-carboxylate + NADPH + H+ (R02203, EC 1.5.1.21). Catalysed by delta1-piperideine-2-carboxylate reductase: FNA67_18760.
  [Dihydrolipoyllysine-residue succinyltransferase] S-glutaryldihydrolipoyllysine => Glutaryl-CoA. Glutaryl-CoA + Enzyme N6-(dihydrolipoyl)lysine <=> CoA + [Dihydrolipoyllysine-residue succinyltransferase] S-glutaryldihydrolipoyllysine (R02571, EC 2.3.1.61). Catalysed by 2-oxoglutarate dehydrogenase E2 component (dihydrolipoamide succinyltransferase): odhB (FNA67_20695).
  Enzyme N6-(dihydrolipoyl)lysine => Enzyme N6-(lipoyl)lysine. Enzyme N6-(dihydrolipoyl)lysine + NAD+ <=> Enzyme N6-(lipoyl)lysine + NADH + H+ (R07618, EC 1.8.1.4). Catalysed by dihydrolipoyl dehydrogenase: lpdA (FNA67_10840), FNA67_20680.
  L-Lysine <=> (3S)-3,6-Diaminohexanoate (R00461, EC 5.4.3.2). Catalysed by lysine 2,3-aminomutase: FNA67_07235.
  4-Trimethylammoniobutanal => 4-Trimethylammoniobutanoate. 4-Trimethylammoniobutanal + NAD+ + H2O <=> 4-Trimethylammoniobutanoate + NADH + H+ (R03283, EC 1.2.1.3). Catalysed by aldehyde dehydrogenase (NAD+): FNA67_00555, FNA67_03635.

## Compounds on the reference map, across all species
Acetyl-CoA; 2-Oxoglutarate; Glycine; Succinate; L-Lysine; Thiamin diphosphate; Butanoyl-CoA; Acetoacetate; 2-Oxoadipate; Acetoacetyl-CoA; L-Pipecolate; 5-Aminopentanoate; N6-(L-1,3-Dicarboxypropyl)-L-lysine; (S)-2,3,4,5-Tetrahydropyridine-2-carboxylate; Carnitine; Glutarate; Glutaryl-CoA; D-Lysine; Crotonoyl-CoA; L-2-Aminoadipate; 5-Aminopentanamide; (R)-2-Hydroxyglutarate; (3S)-3,6-Diaminohexanoate; (S)-3-Hydroxybutanoyl-CoA; 4-Trimethylammoniobutanal; 4-Trimethylammoniobutanoate; (3S,5S)-3,5-Diaminohexanoate; Procollagen 5-hydroxy-L-lysine; (3S)-3-Hydroxy-N6,N6,N6-trimethyl-L-lysine; Cadaverine; Protein lysine; N6-Acetyl-L-lysine; 5-Acetamidopentanoate; (S)-2-Hydroxyglutarate; 6-Amino-2-oxohexanoate; 5-Oxopentanoate; 5-Phosphooxy-L-lysine; (S)-5-Amino-3-oxohexanoic acid; N6,N6,N6-Trimethyl-L-lysine; D-Lysopine; L-2-Aminoadipate 6-semialdehyde; Delta1-Piperideine-2-carboxylate; 5-(D-Galactosyloxy)-L-lysine-procollagen; (2R,5S)-2,5-Diaminohexanoate; L-3-Aminobutyryl-CoA; Protein N6-methyl-L-lysine; Protein N6,N6-dimethyl-L-lysine; Protein N6,N6,N6-trimethyl-L-lysine; 6-Acetamido-2-oxohexanoate; 2-Amino-5-oxohexanoate; [Dihydrolipoyllysine-residue succinyltransferase] S-glutaryldihydrolipoyllysine; 5-Aminopentanal; Enzyme N6-(lipoyl)lysine; Enzyme N6-(dihydrolipoyl)lysine; L-Hydroxylysine; 4-Carboxy-1-hydroxybutyryl-ThPP

The pathway described above: Lysine degradation - Paradevosia tibetensis
KEGG pathway yti00310
Class: Metabolism > Amino acid metabolism

## Related pathways
  Citrate cycle (TCA cycle); Lysine biosynthesis; Penicillin and cephalosporin biosynthesis; Biotin metabolism
